Hydrogen sulfide biosynthesis in Prodigiosinella confusarubida

Class: Sulfur metabolism. Proteins placed by automatic annotation (unreviewed entries).

Sub-pathway: sulfite from sulfate
Step 1 of 3: sulfate adenylyltransferase (EC 2.7.7.4). Genes: cysN (Ser39006_007330, A0A2I5T504), cysD (Ser39006_007325, A0A2I5T538)
  sulfate + ATP + H(+) = adenosine 5'-phosphosulfate + diphosphate [RHEA:18133]
Step 2 of 3: adenylyl-sulfate kinase (EC 2.7.1.25). Genes: cysC (Ser39006_007335, A0A2I5T526)
  adenosine 5'-phosphosulfate + ATP = 3'-phosphoadenylyl sulfate + ADP + H(+) [RHEA:24152]
Step 3 of 3: phosphoadenylyl-sulfate reductase (thioredoxin) (EC 1.8.4.8). Genes: cysH (Ser39006_007315, A0A2I5T4Z6)
  [thioredoxin]-disulfide + sulfite + adenosine 3',5'-bisphosphate + 2 H(+) = [thioredoxin]-dithiol + 3'-phosphoadenylyl sulfate [RHEA:11724]

Sub-pathway: hydrogen sulfide from sulfite (NADPH route)
Step 1 of 1: assimilatory sulfite reductase (NADPH) (EC 1.8.1.2). Genes: cysJ (Ser39006_007305, A0A2I5T501), cysI (Ser39006_007310, A0A2I5T509)
  hydrogen sulfide + 3 NADP(+) + 3 H2O = sulfite + 3 NADPH + 4 H(+) [RHEA:13801]
